Tartrate degradation in Neorhizobium alkalisoli

Class: Carbohydrate acid metabolism. Proteins placed by automatic annotation (unreviewed entries).

Sub-pathway: 2-hydroxy-3-oxosuccinate from L-tartrate
Step 1 of 1: tartrate dehydrogenase (EC 1.1.1.93); tartrate decarboxylase (EC 4.1.1.73); D-malate dehydrogenase (decarboxylating) (EC 1.1.1.83). Genes: FHW37_103691 (A0A561QWS9)
  tartrate + NAD(+) = 2-hydroxy-3-oxosuccinate + NADH + H(+) [RHEA:18853]
  (2R,3R)-tartrate + H(+) = (R)-glycerate + CO2 [RHEA:13317]
  (2R,3R)-tartrate + NAD(+) = 2-hydroxy-3-oxosuccinate + NADH + H(+) [RHEA:15209]
  (2R,3S)-tartrate + NAD(+) = 2-hydroxy-3-oxosuccinate + NADH + H(+) [RHEA:16457]
  (R)-malate + NAD(+) = pyruvate + CO2 + NADH [RHEA:18365]
Step 1 of 1: tartrate dehydrogenase (EC 1.1.1.93); D-malate dehydrogenase (decarboxylating) (EC 1.1.1.83); tartrate decarboxylase (EC 4.1.1.73). Genes: FHW37_1011085 (A0A561R9J4)
  tartrate + NAD(+) = 2-hydroxy-3-oxosuccinate + NADH + H(+) [RHEA:18853]
  (2R,3S)-tartrate + NAD(+) = 2-hydroxy-3-oxosuccinate + NADH + H(+) [RHEA:16457]
  (R)-malate + NAD(+) = pyruvate + CO2 + NADH [RHEA:18365]
  (2R,3R)-tartrate + H(+) = (R)-glycerate + CO2 [RHEA:13317]
  (2R,3R)-tartrate + NAD(+) = 2-hydroxy-3-oxosuccinate + NADH + H(+) [RHEA:15209]
